Pathway: Oxidative phosphorylation - Lactobacillus paragasseri
KEGG pathway lpw00190
Organism: Lactobacillus paragasseri (Prokaryotes > Bacteria > Bacilli > Lactobacillus)
Derived from the reference map by orthology, which does not show that the pathway is active here.
Class: Metabolism > Energy metabolism

[Genes]
- cydA (LpgJCM5343_17630): cytochrome D ubiquinol oxidase subunit I [K00425; EC 7.1.1.7]
- cydB (LpgJCM5343_17640): cytochrome D ubiquinol oxidase subunit II [K00426; EC 7.1.1.7]
- atpA (LpgJCM5343_12420): F0F1 ATP synthase subunit alpha [K02111; EC 7.1.2.2, 7.2.2.1]
- atpD (LpgJCM5343_12400): F0F1 ATP synthase subunit beta [K02112; EC 7.1.2.2, 7.2.2.1]
- atpG (LpgJCM5343_12410): F0F1 ATP synthase subunit gamma [K02115]
- atpH (LpgJCM5343_12430): F0F1 ATP synthase subunit delta [K02113]
- atpC (LpgJCM5343_12390): F0F1 ATP synthase subunit epsilon [K02114]
- atpB (LpgJCM5343_12460): F0F1 ATP synthase subunit A [K02108]
- atpF (LpgJCM5343_12440): F0F1 ATP synthase subunit B [K02109]
- atpE (LpgJCM5343_12450): F0F1 ATP synthase subunit C [K02110]
- mgtA (LpgJCM5343_07880): cation-transporting ATPase [K01535; EC 7.1.2.1]
- ppaC (LpgJCM5343_09460): manganese-dependent inorganic pyrophosphatase [K15986; EC 3.6.1.1]

[Modules complete in this genome]
- F-type ATPase, prokaryotes and chloroplasts (M00157)
